NAD(+) biosynthesis in Phascolarctobacterium succinatutens YIT 12067

Class: Cofactor biosynthesis. Proteins placed by automatic annotation (unreviewed entries).

Sub-pathway: nicotinate D-ribonucleotide from nicotinate
Step 1 of 1: nicotinate phosphoribosyltransferase (EC 6.3.4.21); nicotinate-nucleotide diphosphorylase (carboxylating) (EC 2.4.2.19). Genes: HMPREF9443_00203 (E8LBJ2)
  5-phospho-alpha-D-ribose 1-diphosphate + nicotinate + ATP + H2O = nicotinate beta-D-ribonucleotide + ADP + phosphate + diphosphate [RHEA:36163]
  nicotinate beta-D-ribonucleotide + CO2 + diphosphate = quinolinate + 5-phospho-alpha-D-ribose 1-diphosphate + 2 H(+) [RHEA:12733]

Sub-pathway: deamido-NAD(+) from nicotinate D-ribonucleotide
Step 1 of 1: nicotinate-nucleotide adenylyltransferase (EC 2.7.7.18). Genes: nadD (HMPREF9443_00251, E8LBN8)
  nicotinate beta-D-ribonucleotide + ATP + H(+) = deamido-NAD(+) + diphosphate [RHEA:22860]

Sub-pathway: NAD(+) from deamido-NAD(+) (L-Gln route)
Step 1 of 1: NAD(+) synthase (glutamine-hydrolyzing) (EC 6.3.5.1). Genes: nadE (HMPREF9443_01797, E8LG04)
  deamido-NAD(+) + L-glutamine + ATP + H2O = L-glutamate + AMP + diphosphate + NAD(+) + H(+) [RHEA:24384]
